Fatty acid metabolism in Ophrys garganica

Class: Lipid metabolism. Proteins placed by automatic annotation (unreviewed entries).

Member: acyl-[acyl-carrier-protein] 4-desaturase (EC 1.14.19.11). Genes: sad6 (H8ZQ08), sad4 (H8ZQ29), sad2 (H8ZQ89), sad1 (H9NA29)
  hexadecanoyl-[ACP] + 2 reduced [2Fe-2S]-[ferredoxin] + O2 + 2 H(+) = (4Z)-hexadecenoyl-[ACP] + 2 oxidized [2Fe-2S]-[ferredoxin] + 2 H2O [RHEA:38043]
